L-proline biosynthesis in Pseudarthrobacter siccitolerans

Class: Amino-acid biosynthesis. Proteins placed by automatic annotation (unreviewed entries).

Sub-pathway: L-glutamate 5-semialdehyde from L-glutamate
Step 1 of 2: glutamate 5-kinase (EC 2.7.2.11). Genes: proB (ARTSIC4J27_1802, A0A024H0Y1)
  L-glutamate + ATP = L-glutamyl 5-phosphate + ADP [RHEA:14877]
Step 2 of 2: glutamate-5-semialdehyde dehydrogenase (EC 1.2.1.41). Genes: proA (ARTSIC4J27_1803, A0A024H278)
  L-glutamate 5-semialdehyde + phosphate + NADP(+) = L-glutamyl 5-phosphate + NADPH + H(+) [RHEA:19541]

Sub-pathway: L-proline from L-glutamate 5-semialdehyde
Step 1 of 1: pyrroline-5-carboxylate reductase (EC 1.5.1.2). Genes: proC (ARTSIC4J27_730, A0A024GXV9)
  L-proline + NAD(+) = (S)-1-pyrroline-5-carboxylate + NADH + 2 H(+) [RHEA:14105]
  L-proline + NADP(+) = (S)-1-pyrroline-5-carboxylate + NADPH + 2 H(+) [RHEA:14109]
